Methane metabolism - Mycolicibacterium fluoranthenivorans
KEGG pathway mflu00680
Organism: Mycolicibacterium fluoranthenivorans (Prokaryotes > Bacteria > Actinomycetota > Mycolicibacterium)
Projected from a reference pathway through KEGG orthologs, so not all of it need apply to this organism.
Only part of this genome's gene assignments is listed here.
Class: Metabolism > Energy metabolism

Methane is metabolized principally by methanotrophs and methanogens in the global carbon cycle. Methanotrophs consume methane as the only source of carbon, while methanogens produce methane as a metabolic byproduct. Methylotrophs, which are microorganisms that can obtain energy for growth by oxidizing one-carbon compounds, such as methanol and methane, are situated between methanotrophs and methanogens. Methanogens can obtain energy for growth by converting a limited number of substrates to methane under anaerobic conditions. Three types of methanogenic pathways are known: CO2 to methane, methanol to methane, and acetate to methane. Methanogens use 2-mercaptoethanesulfonate (CoM; coenzyme M) as the terminal methyl carrier in methanogenesis and have four enzymes for CoM biosynthesis. Coenzyme B-Coenzyme M heterodisulfide reductase (Hdr), requiring for the final reaction steps of methanogenic pathway, is divided into two types: cytoplasmic HdrABC in most methanogens and membrane-bound HdrED in Methanosarcina species. In methanotrophs and methyltrophs methane is oxidized to form formaldehyde, which is at the diverging point for further oxidation to CO2 for energy source and assimilation for biosynthesis. There are three pathways that convert formaldehyde to C2 or C3 compounds: serine pathway, ribulose monophosphate pathway, and xylulose monophosphate pathway. The first two pathways are found in prokaryotes and the third is found in yeast. As a special case of methylotrophs, various amines can be used as carbon sources in trimethylamine metabolism.

F420 biosynthesis, archaea (module M00378, partly present):
1. 5-Amino-6-(1-D-ribitylamino)uracil => 5-Amino-5-(4-hydroxybenzyl)-6-(D-ribitylimino)-5,6-dihydrouracil. 5-Amino-6-(1-D-ribitylamino)uracil + L-Tyrosine + S-Adenosyl-L-methionine <=> 5-Amino-5-(4-hydroxybenzyl)-6-(D-ribitylimino)-5,6-dihydrouracil + Iminoglycine + L-Methionine + 5'-Deoxyadenosine (R12161, EC 2.5.1.147). Catalysed by FO synthase: HZU40_28685.
2. 5-Amino-5-(4-hydroxybenzyl)-6-(D-ribitylimino)-5,6-dihydrouracil => 7,8-Didemethyl-8-hydroxy-5-deazariboflavin. 5-Amino-5-(4-hydroxybenzyl)-6-(D-ribitylimino)-5,6-dihydrouracil + S-Adenosyl-L-methionine <=> 7,8-Didemethyl-8-hydroxy-5-deazariboflavin + Ammonia + L-Methionine + 5'-Deoxyadenosine (R12162, EC 4.3.1.32). Catalysed by FO synthase: HZU40_28685.
3. New starting compound: (2S)-2-Phospholactate => (2S)-Lactyl-2-diphospho-5'-guanosine. (2S)-2-Phospholactate + GTP <=> (2S)-Lactyl-2-diphospho-5'-guanosine + Diphosphate (R09397, EC 2.7.7.68). Catalysed by 2-phospho-L-lactate/phosphoenolpyruvate guanylyltransferase: cofC (HZU40_15515).
4. (2S)-Lactyl-2-diphospho-5'-guanosine + 7,8-Didemethyl-8-hydroxy-5-deazariboflavin => Coenzyme F420-0. 7,8-Didemethyl-8-hydroxy-5-deazariboflavin + (2S)-Lactyl-2-diphospho-5'-guanosine <=> Coenzyme F420-0 + GMP (R09398, EC 2.7.8.28). Catalysed by LPPG:FO 2-phospho-L-lactate transferase: HZU40_12780.
5. Coenzyme F420-0 => Coenzyme F420-1. Reaction R09399.
6. Coenzyme F420-1 => Coenzyme F420. Reaction R09400.

Further reactions:
- Phosphoenolpyruvate => Oxaloacetate. Orthophosphate + Oxaloacetate <=> H2O + Phosphoenolpyruvate + CO2 (R00345, EC 4.1.1.31). Catalysed by phosphoenolpyruvate carboxylase: ppc (HZU40_18600).
- Acetate <=> Acetyl phosphate. ATP + Acetate <=> ADP + Acetyl phosphate (R00315, EC 2.7.2.1). Catalysed by acetate kinase: HZU40_08265.
- Acetyl phosphate <=> Acetyl-CoA. Acetyl-CoA + Orthophosphate <=> CoA + Acetyl phosphate (R00230, EC 2.3.1.8). Catalysed by phosphate acetyltransferase: pta (HZU40_08260).
- Glycerone phosphate <=> D-Fructose 1,6-bisphosphate. D-Fructose 1,6-bisphosphate <=> Glycerone phosphate + D-Glyceraldehyde 3-phosphate (R01068, EC 4.1.2.13). Catalysed by fructose-bisphosphate aldolase, class II: fbaA (HZU40_03925), fbaA (HZU40_08005).
- D-Fructose 1,6-bisphosphate => D-Fructose 6-phosphate. D-Fructose 1,6-bisphosphate + H2O <=> D-Fructose 6-phosphate + Orthophosphate (R00762, EC 3.1.3.11). Catalysed by fructose-1,6-bisphosphatase II: glpX (HZU40_29265).
- O-Phospho-L-serine => L-Serine. O-Phospho-L-serine + H2O <=> L-Serine + Orthophosphate (R00582, EC 3.1.3.3). Catalysed by phosphoserine phosphatase: serB (HZU40_15195).
- Phosphoenolpyruvate => Enolpyruvoyl-2-diphospho-5'-guanosine. Phosphoenolpyruvate + GTP <=> Enolpyruvoyl-2-diphospho-5'-guanosine + Diphosphate (R12646, EC 2.7.7.105). Catalysed by 2-phospho-L-lactate/phosphoenolpyruvate guanylyltransferase: cofC.
- Enolpyruvoyl-2-diphospho-5'-guanosine + 7,8-Didemethyl-8-hydroxy-5-deazariboflavin => Dehydro coenzyme F420-0. Enolpyruvoyl-2-diphospho-5'-guanosine + 7,8-Didemethyl-8-hydroxy-5-deazariboflavin <=> GMP + Dehydro coenzyme F420-0 (R12648, EC 2.7.8.28). Catalysed by LPPG:FO 2-phospho-L-lactate transferase: HZU40_12780.
- Formaldehyde => Formate. Formaldehyde + NAD+ + H2O <=> Formate + NADH + H+ (R00604, EC 1.2.1.46). Catalysed by glutathione-independent formaldehyde dehydrogenase: fdhA (HZU40_03535).
